Organism: Oryza sativa Kitaake
Source: MapMan bin assignment (PLAZA 5.0)

Genes assigned to this bin (3):
- OsKitaake01g052208
- OsKitaake02g080800
- OsKitaake06g205700

MapMan bin: External stimuli response > light > UV-B light > transcriptional regulator (HY5)
Identifier: 26.1.3.2
Parent bin: External stimuli response > light > UV-B light
